Organism: Tolypocladium ophioglossoides CBS 100239. Proteins placed by automatic annotation (unreviewed entries).

Sub-pathway: acetoacetate from (S)-3-hydroxy-3-methylglutaryl-CoA
Step 1 of 1: hydroxymethylglutaryl-CoA lyase (EC 4.1.3.4). Genes: TOPH_07730 (A0A0L0N0Q9), TOPH_00910 (A0A0L0NKV3)
  (3S)-3-hydroxy-3-methylglutaryl-CoA = acetoacetate + acetyl-CoA [RHEA:24404]

Pathway: (S)-3-hydroxy-3-methylglutaryl-CoA degradation (metabolic intermediate metabolism) in Tolypocladium ophioglossoides CBS 100239.
